Organism: Bifidobacterium scaligerum. Proteins placed by automatic annotation (unreviewed entries).

Sub-pathway: acetyl-CoA from acetate
Step 1 of 2: acetate kinase (EC 2.7.2.1). Genes: ackA (CUU80_03385, A0A2M9HQN5)
  acetate + ATP = acetyl phosphate + ADP [RHEA:11352]

Pathway: acetyl-CoA biosynthesis (metabolic intermediate biosynthesis) in Bifidobacterium scaligerum.
